One subsystem of AGORA2 Bacillus cereus FORC 005, a genome-scale metabolic model of Bacillus cereus FORC 005, version 2.01: 5 reactions and 8 genes.

- L-alanine + H+ + Pimeloyl-CoA ⇌ 8-Amino-7-oxononanoate + CO2 + CoA in the cytosol. 8-amino-7-oxononanoate synthase (EC 2.3.1.47), encoded by Bacillus_cereus_FORC_005__.RAST.CDS.4091.
- 8-Amino-7-oxononanoate + S-Adenosyl-L-methionine ⇌ S-Adenosyl-4-methylthio-2-oxobutanoate + 7,8-Diaminononanoate in the cytosol. adenosylmethionine-8-amino-7-oxononanoate transaminase (EC 2.6.1.62), encoded by Bacillus_cereus_FORC_005__.RAST.CDS.4093 or Bacillus_cereus_FORC_005__.RAST.CDS.2218.
- ATP + CO2 + 7,8-Diaminononanoate → ADP + Dethiobiotin + 3 H+ + phosphate in the cytosol. dethiobiotin synthase (EC 6.3.3.3), encoded by Bacillus_cereus_FORC_005__.RAST.CDS.4092.
- S-Adenosyl-L-methionine + Dethiobiotin + Sulfur → Biotin + 5-Deoxyadenosine + H+ + L-methionine in the cytosol. Biotin synthase (EC 2.8.1.6), encoded by Bacillus_cereus_FORC_005__.RAST.CDS.4088.
- Holocarboxylase (biotin covalent bound to Lys residue of apoC) + ATP + Bicarbonate → ADP + Carboxybiotin-carboxyl-carrier protein + H+ + phosphate in the cytosol. biotin-carboxyl-carrier-protein:carbon-dioxide ligase (ADP-forming), encoded by unknown gene and Bacillus_cereus_FORC_005__.RAST.CDS.4157 and Bacillus_cereus_FORC_005__.RAST.CDS.4156 and Bacillus_cereus_FORC_005__.RAST.CDS.1483.

Genes: Bacillus_cereus_FORC_005__.RAST.CDS.4093, Bacillus_cereus_FORC_005__.RAST.CDS.2218, Bacillus_cereus_FORC_005__.RAST.CDS.4091, Bacillus_cereus_FORC_005__.RAST.CDS.4157, Bacillus_cereus_FORC_005__.RAST.CDS.4156, Bacillus_cereus_FORC_005__.RAST.CDS.1483, Bacillus_cereus_FORC_005__.RAST.CDS.4088, Bacillus_cereus_FORC_005__.RAST.CDS.4092

Subsystem: Biotin metabolism